Fatty acid beta-oxidation in Paenibacillus lycopersici

Class: Lipid metabolism. Proteins placed by automatic annotation (unreviewed entries).

Member: 3-hydroxyacyl-CoA dehydrogenase (EC 1.1.1.35). Genes: GXP70_04090 (A0A6C0G7K6)
  a (3S)-3-hydroxyacyl-CoA + NAD(+) = a 3-oxoacyl-CoA + NADH + H(+) [RHEA:22432]
